Ergothioneine biosynthesis in Streptomyces roseochromogenus subsp. oscitans DS 12.976

Class: Amino-acid biosynthesis. Proteins placed by automatic annotation (unreviewed entries).

Member: glutamate--cysteine ligase (EC 6.3.2.2). Genes: egtA (M878_04865, V6KUN5)
  L-cysteine + L-glutamate + ATP = gamma-L-glutamyl-L-cysteine + ADP + phosphate + H(+) [RHEA:13285]
Member: L-histidine N(alpha)-methyltransferase (EC 2.1.1.44). Genes: egtD (M878_04880, V6KWC9)
  L-histidine + 3 S-adenosyl-L-methionine = hercynine + 3 S-adenosyl-L-homocysteine + 3 H(+) [RHEA:38471]
Member: gamma-glutamyl hercynylcysteine S-oxide synthase (EC 1.14.99.50). Genes: egtB (M878_04870, V6L3B8)
  gamma-L-glutamyl-L-cysteine + hercynine + O2 = gamma-L-glutamyl-hercynylcysteine S-oxide + H2O [RHEA:42672]
Member: gamma-glutamyl hercynylcysteine S-oxide hydrolase (EC 3.5.1.118). Genes: egtC (M878_04875, V6KU72)
  gamma-L-glutamyl-hercynylcysteine S-oxide + H2O = S-(hercyn-2-yl)-L-cysteine S-oxide + L-glutamate [RHEA:42684]
